Propanoate metabolism - Citrobacter tructae
KEGG pathway citz00640
Organism: Citrobacter tructae (Prokaryotes > Bacteria > Enterobacteria > Citrobacter)
Derived from the reference map by orthology, which does not show that the pathway is active here.
Class: Metabolism > Carbohydrate metabolism

## Reactions
Propenoyl-CoA <=> 3-Hydroxypropionyl-CoA. 3-Hydroxypropionyl-CoA <=> Propenoyl-CoA + H2O (R03045, EC 4.2.1.17). Catalysed by 3-hydroxyacyl-CoA dehydrogenase / enoyl-CoA hydratase / 3-hydroxybutyryl-CoA epimerase: fadJ (E4Z61_00725); 3-hydroxyacyl-CoA dehydrogenase / enoyl-CoA hydratase / 3-hydroxybutyryl-CoA epimerase / enoyl-CoA isomerase: fadB (E4Z61_16495).
3-Oxopropanoate => Acetyl-CoA. 3-Oxopropanoate + CoA + NAD+ <=> Acetyl-CoA + CO2 + NADH + H+ (R00705, EC 1.2.1.18, 1.2.1.27). Catalysed by malonate-semialdehyde dehydrogenase (acetylating) / methylmalonate-semialdehyde dehydrogenase: E4Z61_22470.
3-Oxopropanoate => Acetyl-CoA. 3-Oxopropanoate + CoA + NADP+ <=> Acetyl-CoA + CO2 + NADPH + H+ (R00706, EC 1.2.1.18). Catalysed by malonate-semialdehyde dehydrogenase (acetylating) / methylmalonate-semialdehyde dehydrogenase: E4Z61_22470.
(R)-Methylmalonyl-CoA <=> Succinyl-CoA (R00833, EC 5.4.99.2). Catalysed by methylmalonyl-CoA mutase: scpA (E4Z61_20985).
Oxaloacetate + Propanoyl-CoA <=> 2-Methylcitrate. 2-Methylcitrate + CoA <=> Propanoyl-CoA + Oxaloacetate + H2O (R00931, EC 2.3.3.5). Catalysed by 2-methylcitrate synthase: prpC (E4Z61_11970).
2-Methylcitrate => (Z)-But-2-ene-1,2,3-tricarboxylate. 2-Methylcitrate <=> (Z)-But-2-ene-1,2,3-tricarboxylate + H2O (R04424, EC 4.2.1.79). Catalysed by 2-methylcitrate dehydratase: E4Z61_11965.
(Z)-But-2-ene-1,2,3-tricarboxylate <=> (2S,3R)-3-Hydroxybutane-1,2,3-tricarboxylate. (2S,3R)-3-Hydroxybutane-1,2,3-tricarboxylate <=> (Z)-But-2-ene-1,2,3-tricarboxylate + H2O (R04425, EC 4.2.1.99). Catalysed by aconitate hydratase 2 / 2-methylisocitrate dehydratase: acnB (E4Z61_12985).
(2S,3R)-3-Hydroxybutane-1,2,3-tricarboxylate <=> Succinate. (2S,3R)-3-Hydroxybutane-1,2,3-tricarboxylate <=> Pyruvate + Succinate (R00409, EC 4.1.3.30). Catalysed by methylisocitrate lyase: prpB (E4Z61_11975).
Propanoyl-CoA <=> Propionyladenylate. Propionyladenylate + CoA <=> AMP + Propanoyl-CoA (R00926, EC 6.2.1.1, 6.2.1.17). Catalysed by acetyl-CoA synthetase: acs (E4Z61_15255); propionyl-CoA synthetase: prpE (E4Z61_11960).
Propionyladenylate <=> Propanoate. ATP + Propanoate <=> Diphosphate + Propionyladenylate (R01354, EC 6.2.1.1, 6.2.1.17). Catalysed by acetyl-CoA synthetase: acs; propionyl-CoA synthetase: prpE.
Propanoyl phosphate <=> Propanoyl-CoA. Propanoyl-CoA + Orthophosphate <=> Propanoyl phosphate + CoA (R00921, EC 2.3.1.222, 2.3.1.8). Catalysed by phosphate acetyltransferase: E4Z61_01275; phosphate propanoyltransferase: pduL (E4Z61_02820).
Propanoyl-CoA => Succinyl-CoA. Propanoyl-CoA + Succinate <=> Succinyl-CoA + Propanoate (R11773, EC 2.8.3.27). Catalysed by propionyl-CoA:succinyl-CoA transferase: E4Z61_20970.
2-Oxobutanoate <=> Propanoyl-CoA. 2-Oxobutanoate + CoA <=> Propanoyl-CoA + Formate (R06987, EC 2.3.1.54). Catalysed by formate C-acetyltransferase: tdcE (E4Z61_19985), pflB (E4Z61_09260).
Enzyme N6-(dihydrolipoyl)lysine => Enzyme N6-(lipoyl)lysine. Enzyme N6-(dihydrolipoyl)lysine + NAD+ <=> Enzyme N6-(lipoyl)lysine + NADH + H+ (R07618, EC 1.8.1.4). Catalysed by dihydrolipoyl dehydrogenase: lpdA (E4Z61_13005).
Propanoate <=> Propanoyl-CoA. Acetyl-CoA + Propanoate <=> Acetate + Propanoyl-CoA (R00928, EC 2.8.3.1). Catalysed by propionate CoA-transferase: E4Z61_14515, E4Z61_15370.
Propanoate <=> Propanoyl phosphate. ATP + Propanoate <=> ADP + Propanoyl phosphate (R01353, EC 2.7.2.1, 2.7.2.15). Catalysed by acetate kinase: E4Z61_01280; propionate kinase: tdcD (E4Z61_19980); propionate kinase: E4Z61_02770.
Propenoyl-CoA => Propanoyl-CoA. Propanoyl-CoA + NADP+ <=> Propenoyl-CoA + NADPH + H+ (R00919, EC 1.3.1.-). Catalysed by acrylyl-CoA reductase (NADPH): E4Z61_19295.
beta-Alanine <=> 3-Oxopropanoate. beta-Alanine + 2-Oxoglutarate <=> 3-Oxopropanoate + L-Glutamate (R00908, EC 2.6.1.19). Catalysed by 4-aminobutyrate aminotransferase: E4Z61_04230; 4-aminobutyrate aminotransferase / (S)-3-amino-2-methylpropionate transaminase / 5-aminovalerate transaminase: gabT (E4Z61_22220).
Acetyl-CoA => Malonyl-CoA. ATP + Acetyl-CoA + HCO3- <=> ADP + Orthophosphate + Malonyl-CoA (R00742, EC 6.4.1.2). Catalysed by acetyl-CoA carboxylase, biotin carboxylase subunit: accC (E4Z61_19275); acetyl-CoA carboxylase carboxyl transferase subunit alpha: accA (E4Z61_12640); acetyl-CoA carboxylase carboxyl transferase subunit beta: accD (E4Z61_00810); acetyl-CoA carboxylase biotin carboxyl carrier protein: accB (E4Z61_19280).
(S)-Methylmalonyl-CoA => Propanoyl-CoA. (S)-Methylmalonyl-CoA <=> Propanoyl-CoA + CO2 (R00923, EC 4.1.1.-). Catalysed by methylmalonyl-CoA decarboxylase: scpB (E4Z61_20975).
(S)-Methylmalonate semialdehyde => Propanoyl-CoA. (S)-Methylmalonate semialdehyde + CoA + NAD+ <=> Propanoyl-CoA + CO2 + NADH + H+ (R00935, EC 1.2.1.27). Catalysed by malonate-semialdehyde dehydrogenase (acetylating) / methylmalonate-semialdehyde dehydrogenase: E4Z61_22470.
Succinate <=> Succinyl-CoA. ATP + Succinate + CoA <=> ADP + Orthophosphate + Succinyl-CoA (R00405, EC 6.2.1.5). Catalysed by succinyl-CoA synthetase alpha subunit: sucD (E4Z61_10015); succinyl-CoA synthetase beta subunit: sucC (E4Z61_10020).
Glycerone phosphate => Methylglyoxal. Glycerone phosphate <=> Methylglyoxal + Orthophosphate (R01016, EC 4.2.3.3). Catalysed by methylglyoxal synthase: mgsA (E4Z61_08990).
Methylglyoxal => Hydroxyacetone. Methylglyoxal + NADPH + H+ <=> Hydroxyacetone + NADP+ (R02528, EC 1.1.1.-). Catalysed by NADP-dependent alcohol dehydrogenase: E4Z61_20595.
Hydroxyacetone => Propane-1,2-diol. Propane-1,2-diol + NAD+ <=> Hydroxyacetone + NADH + H+ (R10717, EC 1.1.1.6). Catalysed by glycerol dehydrogenase: E4Z61_20190, gldA (E4Z61_15980).
Propane-1,2-diol <=> (S)-Lactaldehyde. Propane-1,2-diol + NAD+ <=> (S)-Lactaldehyde + NADH + H+ (R02257, EC 1.1.1.77). Catalysed by lactaldehyde reductase: fucO (E4Z61_21495).
(S)-Lactaldehyde <=> Methylglyoxal. (S)-Lactaldehyde + NAD+ <=> Methylglyoxal + NADH + H+ (R10715, EC 1.1.1.6). Catalysed by glycerol dehydrogenase: E4Z61_20190, gldA.
Propane-1,2-diol => Propanal. Propane-1,2-diol <=> Propanal + H2O (R02376, EC 4.2.1.28). Catalysed by propanediol dehydratase large subunit: pduC (E4Z61_02855); propanediol dehydratase medium subunit: pduD (E4Z61_02850); propanediol dehydratase small subunit: pduE (E4Z61_02845).
Propanal => Propane-1-ol. Propane-1-ol + NAD+ <=> Propanal + NADH + H+ (R02377, EC 1.1.1.202). Catalysed by 1,3-propanediol dehydrogenase: E4Z61_20210; 1-propanol dehydrogenase: E4Z61_02795.
Propanal => Propanoyl-CoA. Propanal + NAD+ + CoA <=> Propanoyl-CoA + NADH + H+ (R09097, EC 1.2.1.87). Catalysed by propionaldehyde dehydrogenase: pduP (E4Z61_02800).
(S)-Lactate <=> Lactoyl-CoA. Lactoyl-CoA + Propanoate <=> (S)-Lactate + Propanoyl-CoA (R01449, EC 2.8.3.1). Catalysed by propionate CoA-transferase: E4Z61_14515, E4Z61_15370.

## Compounds on the reference map, across all species
Acetyl-CoA; Succinate; Thiamin diphosphate; Malonyl-CoA; Succinyl-CoA; beta-Alanine; Propanoyl-CoA; 2-Oxobutanoate; Glycerone phosphate; Propanoate; (S)-Lactate; 3-Oxopropanoate; (S)-Lactaldehyde; Propanal; Acrylic acid; Methylglyoxal; Propane-1,2-diol; (S)-Methylmalonyl-CoA; Propynoate; Lactoyl-CoA; Propenoyl-CoA; 3-Hydroxypropanoate; (R)-Methylmalonyl-CoA; Methylmalonate; 2-Methylcitrate; beta-Alanyl-CoA; Propanoyl phosphate; (Z)-But-2-ene-1,2,3-tricarboxylate; (2S,3R)-3-Hydroxybutane-1,2,3-tricarboxylate; Hydroxyacetone; 3-Hydroxypropionyl-CoA; Propane-1-ol; Propionyladenylate; 2-Hydroxybutanoic acid; 3-Oxopropionyl-CoA; (S)-Methylmalonate semialdehyde; Enzyme N6-(lipoyl)lysine; Enzyme N6-(dihydrolipoyl)lysine; 2-(alpha-Hydroxypropyl)thiamine diphosphate; Enzyme N6-(S-propyldihydrolipoyl)lysine; 2-Methyl-trans-aconitate

## Modules complete in this genome
Methylcitrate cycle (M00982)

## Related pathways
Glycolysis / Gluconeogenesis; Citrate cycle (TCA cycle); Glycine, serine and threonine metabolism; Cysteine and methionine metabolism; Valine, leucine and isoleucine degradation; beta-Alanine metabolism; Pyruvate metabolism; C5-Branched dibasic acid metabolism; Pantothenate and CoA biosynthesis
